Siroheme biosynthesis in Diversispora epigaea

Class: Porphyrin-containing compound metabolism. Proteins placed by automatic annotation (unreviewed entries).

Sub-pathway: sirohydrochlorin from precorrin-2
Step 1 of 1: precorrin-2 dehydrogenase (EC 1.3.1.76). Genes: Glove_519g18 (A0A397GNR4), Glove_22g69 (A0A397JLF1)
  precorrin-2 + NAD(+) = sirohydrochlorin + NADH + 2 H(+) [RHEA:15613]
